MapMan bin: RNA biosynthesis > DNA-dependent RNA polymerase (Pol) complexes > Pol I catalytic subunits > subunit 2
Species: Arabidopsis thaliana
Database: MapMan bin assignment (Mercator4 X4, Ensembl Plants 39)
Identifier: 15.1.1.2
Parent bin: RNA biosynthesis > DNA-dependent RNA polymerase (Pol) complexes > Pol I catalytic subunits

Genes assigned to this bin (1):
- NRPA2 (nuclear RNA polymerase A2)
